A KEGG organism pathway
Organism: Constantimarinum furrinae (Prokaryotes > Bacteria > Bacteroidota > Constantimarinum)
The steps and any description are KEGG's general ones. This genome's genes are matched to them by orthology.
Only part of this genome's gene assignments is listed here.

Reactions
2-Hydroxy-5-methyl-cis,cis-muconic semialdehyde => 2-Hydroxy-5-methyl-cis,cis-muconate. 2-Hydroxy-5-methyl-cis,cis-muconic semialdehyde + NAD+ + H2O <=> 2-Hydroxy-5-methyl-cis,cis-muconate + NADH + H+ (R05353, EC 1.2.1.85). Catalysed by aminomuconate-semialdehyde/2-hydroxymuconate-6-semialdehyde dehydrogenase: ALE3EI_0273.

Name of this pathway: Xylene degradation - Constantimarinum furrinae
KEGG pathway alti00622
Class: Metabolism > Xenobiotics biodegradation and metabolism
